Organism: Sphingomonas sanxanigenens DSM 19645 = NX02. Proteins placed by automatic annotation (unreviewed entries).

Sub-pathway: N(2)-acetyl-L-ornithine from L-glutamate
Step 1 of 4: amino-acid N-acetyltransferase (EC 2.3.1.1); glutamate N-acetyltransferase (EC 2.3.1.35). Genes: argJ (NX02_05770, W0A4K4)
  L-glutamate + acetyl-CoA = N-acetyl-L-glutamate + CoA + H(+) [RHEA:24292]
  N(2)-acetyl-L-ornithine + L-glutamate = N-acetyl-L-glutamate + L-ornithine [RHEA:15349]
Step 2 of 4: acetylglutamate kinase (EC 2.7.2.8). Genes: argB (NX02_14685, W0AC23)
  N-acetyl-L-glutamate + ATP = N-acetyl-L-glutamyl 5-phosphate + ADP [RHEA:14629]
Step 3 of 4: N-acetyl-gamma-glutamyl-phosphate reductase (EC 1.2.1.38). Genes: argC (NX02_11030, W0AC79)
  N-acetyl-L-glutamate 5-semialdehyde + phosphate + NADP(+) = N-acetyl-L-glutamyl 5-phosphate + NADPH + H(+) [RHEA:21588]
Step 4 of 4: acetylornithine transaminase (EC 2.6.1.11). Genes: argD (NX02_16155, W0ACU1)
  N(2)-acetyl-L-ornithine + 2-oxoglutarate = N-acetyl-L-glutamate 5-semialdehyde + L-glutamate [RHEA:18049]

Sub-pathway: carbamoyl phosphate from bicarbonate
Step 1 of 1: carbamoyl-phosphate synthase (glutamine-hydrolyzing) (EC 6.3.5.5). Genes: carA (NX02_00255, W0A826)
  hydrogencarbonate + L-glutamine + 2 ATP + H2O = carbamoyl phosphate + L-glutamate + 2 ADP + phosphate + 2 H(+) [RHEA:18633]
  L-glutamine + H2O = L-glutamate + NH4(+) [RHEA:15889]
Step 1 of 1: carbamoyl-phosphate synthase (glutamine-hydrolyzing) (EC 6.3.5.5); carbamoyl-phosphate synthase (ammonia) (EC 6.3.4.16). Genes: carB (NX02_00260, W0A459)
  hydrogencarbonate + L-glutamine + 2 ATP + H2O = carbamoyl phosphate + L-glutamate + 2 ADP + phosphate + 2 H(+) [RHEA:18633]
  hydrogencarbonate + NH4(+) + 2 ATP = carbamoyl phosphate + 2 ADP + phosphate + 2 H(+) [RHEA:18029]

Sub-pathway: L-arginine from L-ornithine and carbamoyl phosphate
Step 2 of 3: argininosuccinate synthase (EC 6.3.4.5). Genes: argG (NX02_25850, W0AM45)
  L-citrulline + L-aspartate + ATP = 2-(N(omega)-L-arginino)succinate + AMP + diphosphate + H(+) [RHEA:10932]
Step 3 of 3: argininosuccinate lyase (EC 4.3.2.1). Genes: argH (NX02_27280, W0AKH3)
  2-(N(omega)-L-arginino)succinate = fumarate + L-arginine [RHEA:24020]

Pathway: L-arginine biosynthesis (amino-acid biosynthesis) in Sphingomonas sanxanigenens DSM 19645 = NX02.
